Biotin biosynthesis in Trichophyton soudanense CBS 452.61

Class: Cofactor biosynthesis. Proteins placed by automatic annotation (unreviewed entries).

Other members. Genes: H105_07488 (A0A022XIT1)
